# Two-component system - Leadbettera azotonutricia
KEGG pathway taz02020
Organism: Leadbettera azotonutricia (Prokaryotes > Bacteria > Spirochaetota > Leadbettera)
The steps and any description are KEGG's general ones. This genome's genes are matched to them by orthology.
Class: Environmental Information Processing > Signal transduction

Interactions and regulation (reference wiring, genes placed by orthology):
Orthophosphate is linked to TREAZ_2303 [phoR] (relation type not given).
TREAZ_2303 [phoR] activates TREAZ_2302 [phoB1] by phosphorylation.
Zinc cation/Lead is linked to TREAZ_2784 [zraS] (relation type not given).
Nitrogen is linked to TREAZ_1344 [ntrY] (relation type not given).
TREAZ_1344 [ntrY] activates TREAZ_1345 [ntrX] by phosphorylation.
TREAZ_1345 [ntrX] induces expression of TREAZ_0506 [nifA]/TREAZ_2955 [nifA]/TREAZ_3213 [nifA].
The complex of TREAZ_1297 [cheA]/TREAZ_2442 [cheA] + TREAZ_0548 [mcp] group (TREAZ_0548 [mcp], TREAZ_0740 [mcp], TREAZ_1834 [mcp], TREAZ_2030 [mcp], TREAZ_2177 [mcp], TREAZ_2234 [mcp], TREAZ_2582 [mcp], TREAZ_3001 [mcp], TREAZ_3582 [mcp], TREAZ_3656 [mcp]) + TREAZ_0827 [cheW]/TREAZ_1296 [cheW] activates TREAZ_1368 [cheY]/TREAZ_2445 [cheY] and TREAZ_2052 [cheB] by phosphorylation.
TREAZ_2052 [cheB] inhibits TREAZ_0548 [mcp] group by demethylation.
cheR activates TREAZ_0548 [mcp] group by methylation.
TREAZ_2529 [yesM]/TREAZ_2578 [yesM] activates TREAZ_1870 [yesN]/TREAZ_2326 [yesN]/TREAZ_2527 [yesN] by phosphorylation.
TREAZ_1831 [flgM] inhibits TREAZ_0182 [fliA].

Genes:
TREAZ_2303: multi-sensor signal transduction histidine kinase [K07636; EC 2.7.13.3]
TREAZ_2302: alkaline phosphatase synthesis transcriptional regulatory protein PhoP [K07658]
TREAZ_2297: phosphate ABC transporter [K02040]
TREAZ_3421: protease DegQ [K04771; EC 3.4.21.107]
TREAZ_3508: trypsin domain/PDZ domain protein [K04771; EC 3.4.21.107]
TREAZ_0340: flagellar filament 34.5 kDa core protein (Class B) [K02406]
TREAZ_0341: flagellar filament 34.5 kDa core protein (Class B) [K02406]
TREAZ_2171: flagellar filament 34.5 kDa core protein (Class B) [K02406]
TREAZ_0182: RNA polymerase sigma-D factor [K02405]
TREAZ_0167: chemotaxis protein PomA [K02556]
TREAZ_1927: transcriptional regulatory protein ResD [K07668]
dnaA (TREAZ_2339): chromosomal replication initiator protein DnaA [K02313]
TREAZ_1697: serine-type D-Ala-D-Ala carboxypeptidase [K07260; EC 3.4.17.14]
TREAZ_0092: sensor protein ZraS [K13533; EC 2.7.13.3]
TREAZ_2725: malate dehydrogenase (oxaloacetate-decarboxylating) [K00027; EC 1.1.1.38]
TREAZ_0829: transporter, major facilitator family [K08177]
csrA (TREAZ_0330): carbon storage regulator [K03563]
TREAZ_2961: glutamine synthetase (Glutamate--ammonia ligase) (GS) [K01915; EC 6.3.1.2]
TREAZ_1344: histidine kinase [K13598; EC 2.7.13.3]
TREAZ_1345: nitrogen assimilation regulatory protein NtrX [K13599]
TREAZ_0506: transcriptional regulator, NifA subfamily, Fis family [K02584]
TREAZ_2955: transcriptional regulator, NifA subfamily, Fis Family [K02584]
TREAZ_3213: hydrogenase-4 transcriptional activator [K02584]
TREAZ_2784: signal transduction histidine kinase, nitrogen specific, NtrB [K07709; EC 2.7.13.3]
TREAZ_2783: sigma-54 dependent transcriptional regulator/response regulator [K07714]
rpoN (TREAZ_1683): RNA polymerase sigma-54 factor [K03092]
cheR (TREAZ_2051): CheR methyltransferase, SAM-binding domain protein [K00575; EC 2.1.1.80]
TREAZ_0548: methyl-accepting chemotaxis protein [K03406]
TREAZ_0740: putative methyl-accepting chemotaxis protein [K03406]
TREAZ_1834: methyl-accepting chemotaxis protein [K03406]
TREAZ_2030: methyl-accepting chemotaxis protein [K03406]
TREAZ_2177: methyl-accepting chemotaxis protein [K03406]
TREAZ_2234: methyl-accepting chemotaxis protein [K03406]
TREAZ_2582: methyl-accepting chemotaxis protein DmcB [K03406]
TREAZ_3001: methyl-accepting chemotaxis protein [K03406]
TREAZ_3582: methyl-accepting chemotaxis sensory transducer [K03406]
TREAZ_3656: methyl-accepting chemotaxis protein [K03406]
TREAZ_0827: purine-binding chemotaxis protein [K03408]
TREAZ_1296: chemotaxis protein CheW [K03408]
TREAZ_1297: chemotaxis protein CheA [K03407; EC 2.7.13.3]
TREAZ_2442: PAS domain protein [K03407; EC 2.7.13.3]
TREAZ_1368: chemotaxis protein Chey [K03413]
TREAZ_2445: CheY-like protein [K03413]
TREAZ_2052: chemotaxis response regulator protein-glutamate methylesterase [K03412; EC 3.1.1.61, 3.5.1.44]
TREAZ_1763: putative trap dicarboxylate transporter-dctp subunit [K11688]
TREAZ_2230: putative trap dicarboxylate transporter, dctp subunit [K11688]
TREAZ_2231: putative tripartite ATP-independent periplasmic transporter, DctQ component [K11689]
TREAZ_2232: trap dicarboxylate transporter, dctm subunit [K11690]
TREAZ_0942: trap dicarboxylate transporter, dctm subunit [K21393]
TREAZ_1762: trap dicarboxylate transporter, dctm subunit [K21393]
TREAZ_1539: cyclic nucleotide-binding protein [K10914]
TREAZ_2529: putative histidine kinase internal region [K07718; EC 2.7.13.3]
TREAZ_2578: histidine kinase [K07718; EC 2.7.13.3]
TREAZ_1870: two-component response regulator [K07720]
TREAZ_2326: two-component response regulator [K07720]
TREAZ_2527: two component transcriptional regulator, AraC family [K07720]
TREAZ_1240: outer membrane efflux protein [K12340]
TREAZ_1802: outer membrane efflux protein [K12340]
TREAZ_3121: outer membrane efflux protein [K12340]
TREAZ_1119: putative cellulase (glycosyl hydrolase family 5) [K01179; EC 3.2.1.4]
TREAZ_2513: putative glycoside hydrolase family 5 [K01179; EC 3.2.1.4]
TREAZ_1831: conserved hypothetical protein [K02398]
